Pathway: Glycosphingolipid biosynthesis - lacto and neolacto series - Solenopsis invicta (red fire ant)
KEGG pathway soc00601
Organism: Solenopsis invicta (red fire ant) (Eukaryotes > Animals > Insects > Hymenoptera)
Genes are placed on KEGG's reference pathway by orthology. The organism may not use every step.
Class: Metabolism > Glycan biosynthesis and metabolism

## Reactions
* Lc3Cer => Lc4Cer. UDP-D-galactose + Lc3Cer <=> UDP + Lc4Cer (R06006, EC 2.4.1.86). Catalysed by beta-1,3-galactosyltransferase 1: 105201622.
* Lc4Cer => IV2Fuc-Lc4Cer. GDP-L-fucose + Lc4Cer <=> GDP + IV2Fuc-Lc4Cer (R06156, EC 2.4.1.69). Catalysed by galactoside 2-L-fucosyltransferase 1/2: 105199316.
* (Gal)3 (Glc)1 (GlcNAc)1 (Cer)1 => Type IB glycolipid. GDP-L-fucose + G00038 <=> GDP + Type IB glycolipid (R06170, EC 2.4.1.69). Catalysed by galactoside 2-L-fucosyltransferase 1/2: 105199316.
* nLc6Cer => VI2Fuc-nLc6. GDP-L-fucose + nLc6Cer <=> GDP + VI2Fuc-nLc6 (R06035, EC 2.4.1.69). Catalysed by galactoside 2-L-fucosyltransferase 1/2: 105199316.
* IV3Gala-nLc4-Cer => Type II B antigen. GDP-L-fucose + IV3Gala-nLc4-Cer <=> GDP + Type II B antigen (R06027, EC 2.4.1.-). Catalysed by galactoside 2-L-fucosyltransferase 1/2: 105199316.
* Paragloboside => IV2Fuc-nLc4Cer. GDP-L-fucose + Paragloboside <=> GDP + IV2Fuc-nLc4Cer (R06024, EC 2.4.1.69). Catalysed by galactoside 2-L-fucosyltransferase 1/2: 105199316.
* Paragloboside => IV4Gala-nLc4-Cer. UDP-D-galactose + Paragloboside <=> UDP + IV4Gala-nLc4-Cer (R11375, EC 2.4.1.228). Catalysed by lactosylceramide 4-alpha-galactosyltransferase: 105196183.
* Gal-TypeIIA glycolipid => Type IIIH glycolipid. GDP-L-fucose + Gal-TypeIIA glycolipid <=> GDP + Type IIIH glycolipid (R06031, EC 2.4.1.69). Catalysed by galactoside 2-L-fucosyltransferase 1/2: 105199316.
* (Gal)4 (GalNAc)1 (Glc)1 (GlcNAc)2 (LFuc)1 (Cer)1 => (Gal)4 (GalNAc)1 (Glc)1 (GlcNAc)2 (LFuc)2 (Cer)1. GDP-L-fucose + G00073 <=> GDP + G00074 (R06041, EC 2.4.1.69). Catalysed by galactoside 2-L-fucosyltransferase 1/2: 105199316.
* GDP-L-fucose + iso-nLc8Cer <=> GDP + Monofucosyllactoisooctaosylceramide (R06085, EC 2.4.1.69). Catalysed by galactoside 2-L-fucosyltransferase 1/2: 105199316.
* GDP-L-fucose + Monofucosyllactoisooctaosylceramide <=> GDP + G00079 (R06086, EC 2.4.1.69). Catalysed by galactoside 2-L-fucosyltransferase 1/2: 105199316.
* GDP-L-fucose + iso-nLc8Cer <=> GDP + Monofucosyllactoisooctaosylceramide (R06089, EC 2.4.1.69). Catalysed by galactoside 2-L-fucosyltransferase 1/2: 105199316.
* GDP-L-fucose + Monofucosyllactoisooctaosylceramide <=> GDP + G00079 (R06090, EC 2.4.1.69). Catalysed by galactoside 2-L-fucosyltransferase 1/2: 105199316.
